A KEGG organism pathway
Organism: Chrysoperla carnea (Eukaryotes > Animals > Insects > other Insecta)
Derived from the reference map by orthology, which does not show that the pathway is active here.

[Interactions and regulation (reference wiring, genes placed by orthology)]
- PAN2 binds PAN3.
- pAbp binds 123292347 [TOB]/123295069 [TOB].
- pAbp activates PAN3 by binding.
- pAbp activates Pop2/123303077 [CNOT7_8].

[Genes]
- Pfk (123297233): ATP-dependent 6-phosphofructokinase [K00850; EC 2.7.1.11]
- PNPase (123291388): polyribonucleotide nucleotidyltransferase 1, mitochondrial [K00962; EC 2.7.7.8]
- 123295628: poly(A)-specific ribonuclease PARN-like [K01148; EC 3.1.13.4]
- 123295738: pre-piRNA 3'-exonuclease trimmer-like [K01148; EC 3.1.13.4]
- Eno (123295200): enolase [K01689; EC 4.2.1.11]
- 123303594: uncharacterized protein LOC123303594 [K03514; EC 2.7.7.19]
- Rrp45 (123292191): exosome complex component rrp45 [K03678]
- Rrp4 (123293061): exosome complex component RRP4 [K03679]
- Rrp40 (123293852): exosome complex component RRP40 [K03681]
- 123296385: chaperone protein HscA homolog [K04043]
- Hsc70-5 (123297832): heat shock 70 kDa protein cognate 5 [K04043]
- Hsp60A (123305519): heat shock protein 60A [K04077; EC 5.6.1.7]
- Csl4 (123293307): exosome complex component CSL4 [K07573]
- Cnot4 (123290863): putative uncharacterized protein DDB_G0286901 [K10643; EC 2.3.2.27]
- Ski6 (123291015): exosome complex component RRP41 isoform X1 [K11600]
- PAN2 (123293954): PAN2-PAN3 deadenylation complex catalytic subunit PAN2 isoform X1 [K12571; EC 3.1.13.4]
- PAN3 (123294829): PAN2-PAN3 deadenylation complex subunit PAN3 isoform X1 [K12572]
- Not3 (123293408): CCR4-NOT transcription complex subunit 3 isoform X1 [K12580]
- Pop2 (123293582): CCR4-NOT transcription complex subunit 7 [K12581]
- 123303077: CCR4-NOT transcription complex subunit 8-like [K12581]
- Dcps (123291584): m7GpppX diphosphatase [K12584; EC 3.6.1.59]
- Dis3 (123302598): exosome complex exonuclease RRP44 [K12585; EC 3.1.13.-]
- 123292684: exosome complex component RRP43-like [K12586]
- Mtr3 (123303876): exosome complex component MTR3 [K12587]
- 123293284: exosome complex component RRP42-like [K12589]
- Rrp46 (123293491): exosome complex component RRP46 [K12590]
- Rrp6 (123305599): exosome component 10 [K12591; EC 3.1.13.-]
- 123305891: nuclear nucleic acid-binding protein C1D-like [K12592]
- Mpp6 (123305462): M-phase phosphoprotein 6 [K12593]
- Mtr4 (123303104): exosome RNA helicase MTR4 [K12598; EC 5.6.2.6]
- tst (123291381): helicase SKI2W [K12599; EC 5.6.2.6]
- 123301081: tetratricopeptide repeat protein 37 [K12600]
- 123305140: WD repeat-containing protein 61-like [K12602]
- twin (123292164): CCR4-NOT transcription complex subunit 6-like isoform X1 [K12603; EC 3.1.13.4]
- Not1 (123295443): CCR4-NOT transcription complex subunit 1 isoform X1 [K12604]
- Rga (123297533): regulator of gene activity isoform X1 [K12605]
- Rcd-1 (123304961): CCR4-NOT transcription complex subunit 9 [K12606]
- Not10 (123300459): CCR4-NOT transcription complex subunit 10 [K12607]
- DCP1 (123294773): mRNA-decapping enzyme 1B [K12611; EC 3.-.-.-]
- DCP2 (123298581): m7GpppN-mRNA hydrolase [K12613; EC 3.6.1.62]
- me31B (123306123): ATP-dependent RNA helicase me31b [K12614; EC 5.6.2.7]
- Edc3 (123298086): enhancer of mRNA-decapping protein 3 [K12615]
- Patr-1 (123298506): protein PAT1 homolog 1 [K12617]
- pcm (123291873): 5'-3' exoribonuclease 1 isoform X1 [K12618; EC 3.1.13.-]
- Rat1 (123294103): 5'-3' exoribonuclease 2 homolog [K12619; EC 3.1.13.-]
- LSm1 (123300686): U6 snRNA-associated Sm-like protein LSm1 [K12620]
- 123296838: U6 snRNA-associated Sm-like protein LSm2 [K12621]
- 123302243: U6 snRNA-associated Sm-like protein LSm2 [K12621]
- LSm3 (123301638): U6 snRNA-associated Sm-like protein LSm3 [K12622]
- 123305564: U6 snRNA-associated Sm-like protein LSm4 [K12623]
- 123296683: U6 snRNA-associated Sm-like protein LSm5 [K12624]
- 123298289: U6 snRNA-associated Sm-like protein LSm6 [K12625]
- LSm7 (123300756): U6 snRNA-associated Sm-like protein LSm7 [K12626]
- 123305900: U6 snRNA-associated Sm-like protein LSm8 [K12627]
- pAbp (123291666): polyadenylate-binding protein 1 isoform X1 [K13126]
- 123300489: ATP-dependent DNA/RNA helicase DHX36-like [K14442; EC 5.6.2.6]
- 123292347: protein BTG3-like [K14443]
- 123295069: protein Tob1-like [K14443]

This pathway is RNA degradation - Chrysoperla carnea.
KEGG pathway ccrn03018
Class: Genetic Information Processing > Folding, sorting and degradation
